Pathway: Propanoate metabolism - Microvirga lotononidis
KEGG pathway mld00640
Organism: Microvirga lotononidis (Prokaryotes > Bacteria > Alphaproteobacteria > Microvirga)
The steps and any description are KEGG's general ones. This genome's genes are matched to them by orthology.
Class: Metabolism > Carbohydrate metabolism

[Propanoyl-CoA metabolism, propanoyl-CoA => succinyl-CoA (module M00741, complete in this genome)]
(1) Propanoyl-CoA => (S)-Methylmalonyl-CoA. ATP + Propanoyl-CoA + HCO3- <=> ADP + Orthophosphate + (S)-Methylmalonyl-CoA (R01859, EC 6.4.1.3). Catalysed by propionyl-CoA carboxylase alpha subunit: U0023_17945; propionyl-CoA carboxylase beta subunit: U0023_00445.
(2) (S)-Methylmalonyl-CoA <=> (R)-Methylmalonyl-CoA. (R)-Methylmalonyl-CoA <=> (S)-Methylmalonyl-CoA (R02765, EC 5.1.99.1). Catalysed by methylmalonyl-CoA/ethylmalonyl-CoA epimerase: mce (U0023_20625).
(3) (R)-Methylmalonyl-CoA <=> Succinyl-CoA (R00833, EC 5.4.99.2). Catalysed by methylmalonyl-CoA mutase: scpA (U0023_15780), U0023_15790.

[Further reactions]
- Propenoyl-CoA <=> 3-Hydroxypropionyl-CoA. 3-Hydroxypropionyl-CoA <=> Propenoyl-CoA + H2O (R03045, EC 4.2.1.17). Catalysed by enoyl-CoA hydratase: U0023_07605; 3-hydroxyacyl-CoA dehydrogenase / enoyl-CoA hydratase / 3-hydroxybutyryl-CoA epimerase: U0023_12495.
- 3-Oxopropanoate => Acetyl-CoA. 3-Oxopropanoate + CoA + NAD+ <=> Acetyl-CoA + CO2 + NADH + H+ (R00705, EC 1.2.1.18, 1.2.1.27). Catalysed by malonate-semialdehyde dehydrogenase (acetylating) / methylmalonate-semialdehyde dehydrogenase: U0023_06585.
- 3-Oxopropanoate => Acetyl-CoA. 3-Oxopropanoate + CoA + NADP+ <=> Acetyl-CoA + CO2 + NADPH + H+ (R00706, EC 1.2.1.18). Catalysed by malonate-semialdehyde dehydrogenase (acetylating) / methylmalonate-semialdehyde dehydrogenase: U0023_06585.
- Propanoyl-CoA <=> Propionyladenylate. Propionyladenylate + CoA <=> AMP + Propanoyl-CoA (R00926, EC 6.2.1.1, 6.2.1.17). Catalysed by acetyl-CoA synthetase: acs (U0023_01675), acs (U0023_09315); propionyl-CoA synthetase: U0023_05145.
- Propionyladenylate <=> Propanoate. ATP + Propanoate <=> Diphosphate + Propionyladenylate (R01354, EC 6.2.1.1, 6.2.1.17). Catalysed by acetyl-CoA synthetase: acs; propionyl-CoA synthetase: U0023_05145.
- Propanoyl phosphate <=> Propanoyl-CoA. Propanoyl-CoA + Orthophosphate <=> Propanoyl phosphate + CoA (R00921, EC 2.3.1.8). Catalysed by phosphate acetyltransferase: U0023_21890.
- 2-Oxobutanoate <=> Propanoyl-CoA. 2-Oxobutanoate + CoA <=> Propanoyl-CoA + Formate (R06987, EC 2.3.1.54). Catalysed by formate C-acetyltransferase: pflB (U0023_06925).
- Thiamin diphosphate + 2-Oxobutanoate => 2-(alpha-Hydroxypropyl)thiamine diphosphate. 2-Oxobutanoate + Thiamin diphosphate <=> 2-(alpha-Hydroxypropyl)thiamine diphosphate + CO2 (R10996, EC 1.2.4.4). Catalysed by 2-oxoisovalerate dehydrogenase E1 component subunit alpha: U0023_11645; 2-oxoisovalerate dehydrogenase E1 component subunit beta: U0023_11650.
- 2-(alpha-Hydroxypropyl)thiamine diphosphate + Enzyme N6-(lipoyl)lysine <=> Enzyme N6-(S-propyldihydrolipoyl)lysine + Thiamin diphosphate (R10997, EC 1.2.4.4). Catalysed by 2-oxoisovalerate dehydrogenase E1 component subunit alpha: U0023_11645; 2-oxoisovalerate dehydrogenase E1 component subunit beta: U0023_11650.
- Enzyme N6-(S-propyldihydrolipoyl)lysine => Enzyme N6-(dihydrolipoyl)lysine + Propanoyl-CoA. Propanoyl-CoA + Enzyme N6-(dihydrolipoyl)lysine <=> CoA + Enzyme N6-(S-propyldihydrolipoyl)lysine (R10998, EC 2.3.1.168). Catalysed by 2-oxoisovalerate dehydrogenase E2 component (dihydrolipoyl transacylase): U0023_11655.
- Enzyme N6-(dihydrolipoyl)lysine => Enzyme N6-(lipoyl)lysine. Enzyme N6-(dihydrolipoyl)lysine + NAD+ <=> Enzyme N6-(lipoyl)lysine + NADH + H+ (R07618, EC 1.8.1.4). Catalysed by dihydrolipoyl dehydrogenase: lpdA (U0023_20385), lpdA (U0023_09730), lpdA (U0023_11660).
- Propanoate <=> Propanoyl phosphate. ATP + Propanoate <=> ADP + Propanoyl phosphate (R01353, EC 2.7.2.1). Catalysed by acetate kinase: U0023_21885.
- Propenoyl-CoA => Propanoyl-CoA. Propanoyl-CoA + NADP+ <=> Propenoyl-CoA + NADPH + H+ (R00919, EC 1.3.1.-). Catalysed by acrylyl-CoA reductase (NADPH): U0023_14925.
- 3-Oxopropanoate <=> beta-Alanine. L-Alanine + 3-Oxopropanoate <=> Pyruvate + beta-Alanine (R00907, EC 2.6.1.18). Catalysed by beta-alanine--pyruvate transaminase: U0023_25075, U0023_13845.
- Acetyl-CoA => Malonyl-CoA. ATP + Acetyl-CoA + HCO3- <=> ADP + Orthophosphate + Malonyl-CoA (R00742, EC 6.4.1.2). Catalysed by acetyl-CoA carboxylase, biotin carboxylase subunit: accC (U0023_21635); acetyl-CoA carboxylase carboxyl transferase subunit alpha: U0023_10425; acetyl-CoA carboxylase carboxyl transferase subunit beta: accD (U0023_07480); acetyl-CoA carboxylase biotin carboxyl carrier protein: accB (U0023_21630).
- Malonyl-CoA => Acetyl-CoA. Malonyl-CoA <=> Acetyl-CoA + CO2 (R00233, EC 4.1.1.9). Catalysed by malonyl-CoA decarboxylase: U0023_12295.
- (S)-Methylmalonate semialdehyde => Propanoyl-CoA. (S)-Methylmalonate semialdehyde + CoA + NAD+ <=> Propanoyl-CoA + CO2 + NADH + H+ (R00935, EC 1.2.1.27). Catalysed by malonate-semialdehyde dehydrogenase (acetylating) / methylmalonate-semialdehyde dehydrogenase: U0023_06585.
- Succinate <=> Succinyl-CoA. ATP + Succinate + CoA <=> ADP + Orthophosphate + Succinyl-CoA (R00405, EC 6.2.1.5). Catalysed by succinyl-CoA synthetase alpha subunit: sucD (U0023_09715); succinyl-CoA synthetase beta subunit: sucC (U0023_09710).
- Glycerone phosphate => Methylglyoxal. Glycerone phosphate <=> Methylglyoxal + Orthophosphate (R01016, EC 4.2.3.3). Catalysed by methylglyoxal synthase: U0023_04800.

[Modules complete in this genome]
- Propanoyl-CoA metabolism, propanoyl-CoA => succinyl-CoA (M00741)
